Mycobactin biosynthesis in Streptomyces curacoi

Class: Siderophore biosynthesis. Proteins placed by automatic annotation (unreviewed entries).

Other members. Genes: AQI70_13855 (A0A117PCB9), AQI70_31810 (A0A124GVZ6), AQI70_06065 (A0A124H5V7)
